MapMan bin: Vesicle trafficking > autophagosome formation > expansion > ATG8/ATG12 ubiquitin activation > E1 ATG8/12 ubiquitin-activating enzyme *(ATG7)
Species: Solanum tuberosum
Database: MapMan bin assignment (Mercator4 v7, UniTato)
Identifier: 22.9.3.2.1
Parent bin: Vesicle trafficking > autophagosome formation > expansion > ATG8/ATG12 ubiquitin activation

Genes assigned to this bin (1):
- Soltu.DM.11G022310
